Organism: Homo sapiens
Evidence: text mining, prediction, high-throughput screens or automatic expansion of pathway diagrams; not curated as such by hand

Text-mined or predicted regulation:
1. Transcription factors without a cited paper, each regulates transcription of [this gene product]: CEBPA, CTCF, EGR1, ESR1, ETS1, FOXA1, GATA3, HNF4A [PAZAR, DoRothEA confidence D]; KLF13, MBD1, MBD2, ZC3H8 [ReMap, DoRothEA confidence D]; REST [ENCODE-proximal, ReMap, DoRothEA confidence D]; SRF [ENCODE-proximal]; TFAP2C [JASPAR, PAZAR, DoRothEA confidence C]; ZNF263 [ARACNe-GTEx, PAZAR, DoRothEA confidence D]

Target: OGFOD3
Identifier: Q6PK18
Protein name: 2-oxoglutarate and iron-dependent oxygenase domain-containing protein 3